Colorectal cancer - Enhydra lutris kenyoni (northern sea otter)
KEGG pathway elk05210
Organism: Enhydra lutris kenyoni (northern sea otter) (Eukaryotes > Animals > Mammals > Carnivora)
Projected from a reference pathway through KEGG orthologs, so not all of it need apply to this organism.
Class: Human Diseases > Cancer: specific types

Interactions and regulation (reference wiring, genes placed by orthology):
Key: -> activation, -| inhibition, => induced expression, =| repressed expression, --- binding, -+- dissociation, ..> indirect effect, -/- lost interaction, ... state change.
111149921 [GSK3B] -/- 111159001 [CTNNB1]
111159001 [CTNNB1] -> 111141244 [TCF7] group (111141244 [TCF7], 111148131 [TCF7L1], 111145217 [TCF7L2], 111154120 [LEF1])
111141244 [TCF7] group => 111160341 [BIRC5]; 111146783 [MYC]; 111149458 [CCND1]
111159984 [KRAS] -> 111147545 [PIK3CA_B_D] group (111147545 [PIK3CA_B_D], 111154641 [PIK3CA_B_D], 111155003 [PIK3CA_B_D], 111143470 [PIK3R1_2_3], 111143790 [PIK3R1_2_3], 111155224 [PIK3R1_2_3]); 111151941 [BRAF]/111144322 [RAF1]/111150582 [ARAF]; 111145587 [RALGDS]
111147545 [PIK3CA_B_D] group -> 111148765 [AKT]/111150885 [AKT]/111161374 [AKT]
111148765 [AKT]/111150885 [AKT]/111161374 [AKT] phosphorylates 111149921 [GSK3B], 111149975 [BAD] and 111154673 [CASP9]
111151941 [BRAF]/111144322 [RAF1]/111150582 [ARAF] phosphorylates 111153158 [MAP2K1]/111161815 [MAP2K2]
111153158 [MAP2K1]/111161815 [MAP2K2] phosphorylates 111142759 [ERK]/111162236 [ERK]
111142759 [ERK]/111162236 [ERK] phosphorylates JUN, FOS and 111146783 [MYC]
111146783 [MYC] => 111149458 [CCND1]
FOS => 111149458 [CCND1]
JUN => 111149458 [CCND1]
111145587 [RALGDS] -> 111157020 [RALA]/111141953 [RALB]
111157020 [RALA]/111141953 [RALB] -> 111145636 [RAC1] group (111145636 [RAC1], 111157484 [RAC2], 111160304 [RAC3], 111144026 [RHOA])
111145636 [RAC1] group -> 111144860 [JNK]/111154016 [JNK]/111158897 [JNK]
the complex of 111146071 [TGFBR1] + 111158999 [TGFBR2] -/- SMAD2/SMAD3
SMAD2/SMAD3 --- SMAD4
111144607 [CASP3] -> 111142604 [DCC]
111142604 [DCC] -/- the complex of 111154673 [CASP9] + 111143849 [APPL1]
the complex of 111154673 [CASP9] + 111143849 [APPL1] -/- 111144607 [CASP3]
111160657 [BAX] -| BCL2
111156359 [EGF] -> 111157042 [EGFR]
111157042 [EGFR] -> 111160411 [GRB2]
111157042 [EGFR] -> 111147545 [PIK3CA_B_D] group (indirect effect)
111160411 [GRB2] -> 111158354 [SOS]/111160889 [SOS]
111158354 [SOS]/111160889 [SOS] -> 111140316 [HRAS]/111159984 [KRAS]/111143238 [NRAS]
111140316 [HRAS]/111159984 [KRAS]/111143238 [NRAS] -> 111151941 [BRAF]/111144322 [RAF1]/111150582 [ARAF]
111151941 [BRAF]/111144322 [RAF1]/111150582 [ARAF] -> 111153158 [MAP2K1]/111161815 [MAP2K2] (phosphorylation)
111153158 [MAP2K1]/111161815 [MAP2K2] -> 111142759 [ERK]/111162236 [ERK] (phosphorylation)
111147545 [PIK3CA_B_D] group -> Phosphatidylinositol-3,4,5-trisphosphate
Phosphatidylinositol-3,4,5-trisphosphate -> 111148765 [AKT]/111150885 [AKT]/111161374 [AKT]
111148765 [AKT]/111150885 [AKT]/111161374 [AKT] -> 111154883 [MTOR]
111154883 [MTOR] -> 111149588 [RPS6KB]/111151757 [RPS6KB]
111154272 [PMAIP1] -| BCL2
111158508 [BCL2L11] -| BCL2
111149975 [BAD] -| BCL2
111160670 [BBC3] -| BCL2
111161133 [TP53] -/- 111147618 [CDKN1A]; 111143201 [GADD45]/111153625 [GADD45]/111161789 [GADD45]; 111160657 [BAX]; 111152355 [BAK]; 111150113 [DDB2]; 111148313 [POLK]
111148116 [TGFA] -> 111157042 [EGFR]
111149369 [EREG] -> 111157042 [EGFR]
111149348 [AREG] -> 111157042 [EGFR]

Genes:
111147545: phosphatidylinositol 4,5-bisphosphate 3-kinase catalytic subunit alpha isoform [K00922; EC 2.7.1.153]
111154641: phosphatidylinositol 4,5-bisphosphate 3-kinase catalytic subunit delta isoform isoform X1 [K00922; EC 2.7.1.153]
111155003: LOW QUALITY PROTEIN: phosphatidylinositol 4,5-bisphosphate 3-kinase catalytic subunit beta isoform [K00922; EC 2.7.1.153]
APC (111148270): adenomatous polyposis coli protein isoform X1 [K02085]
APC2 (111161627): adenomatous polyposis coli protein 2 isoform X1 [K02085]
111159001: catenin beta 1 [K02105]
111156118: axin 1 [K02157]
111149975: Bcl-2-antagonist of cell death [K02158]
111160657: apoptosis regulator BAX isoform X1 [K02159]
BCL2 (111154217): apoptosis regulator Bcl-2 [K02161]
111144607: caspase-3 [K02187; EC 3.4.22.56]
111141244: transcription factor 7 [K02620]
111143470: phosphoinositide-3-kinase regulatory subunit alpha/beta/delta [K02649]
111143790: phosphoinositide-3-kinase regulatory subunit alpha/beta/delta [K02649]
111155224: phosphoinositide-3-kinase regulatory subunit alpha/beta/delta [K02649]
111140316: GTPase HRas isoform X1 [K02833]
111149921: glycogen synthase kinase-3 beta isoform X1 [K03083; EC 2.7.11.26]
111158354: son of sevenless [K03099]
111160889: son of sevenless [K03099]
111148313: DNA polymerase kappa [K03511; EC 2.7.7.7]
111156359: pro-epidermal growth factor isoform X1 [K04357]
111157042: epidermal growth factor receptor isoform X1 [K04361; EC 2.7.10.1]
111160411: growth factor receptor-bound protein 2 [K04364]
111151941: serine/threonine-protein kinase B-raf isoform X1 [K04365; EC 2.7.11.1]
111144322: RAF proto-oncogene serine/threonine-protein kinase isoform X1 [K04366; EC 2.7.11.1]
111153158: dual specificity mitogen-activated protein kinase kinase 1 [K04368; EC 2.7.12.2]
111161815: dual specificity mitogen-activated protein kinase kinase 2 [K04369; EC 2.7.12.2]
111142759: mitogen-activated protein kinase 1 [K04371; EC 2.7.11.24]
111162236: LOW QUALITY PROTEIN: mitogen-activated protein kinase 3 [K04371; EC 2.7.11.24]
111146783: Myc proto-oncogene protein [K04377]
FOS (111148602): proto-oncogene protein c-fos [K04379]
111158088: axin-2 isoform X1 [K04385]
111158999: TGF-beta receptor type-2 [K04388; EC 2.7.11.30]
111145636: ras-related C3 botulinum toxin substrate 1 isoform X1 [K04392]
111154673: caspase-9 isoform X1 [K04399; EC 3.4.22.62]
111143201: growth arrest and DNA damage-inducible protein GADD45 alpha isoform X1 [K04402]
111153625: growth arrest and DNA damage-inducible protein GADD45 gamma [K04402]
111161789: growth arrest and DNA damage-inducible protein GADD45 beta [K04402]
111144860: mitogen-activated protein kinase 8 [K04440; EC 2.7.11.24]
111154016: mitogen-activated protein kinase 10 isoform X1 [K04440; EC 2.7.11.24]
111158897: mitogen-activated protein kinase 9 isoform X1 [K04440; EC 2.7.11.24]
JUN (111143174): transcription factor AP-1 [K04448]
111161133: cellular tumor antigen p53 [K04451]
111148765: RAC-alpha serine/threonine-protein kinase isoform X1 [K04456; EC 2.7.11.1]
111150885: RAC-gamma serine/threonine-protein kinase isoform X1 [K04456; EC 2.7.11.1]
111161374: RAC-beta serine/threonine-protein kinase [K04456; EC 2.7.11.1]
111148131: transcription factor 7-like 1 [K04490]
111145217: transcription factor 7-like 2 [K04491]
111154120: lymphoid enhancer-binding factor 1 [K04492]
SMAD2 (111142395): mothers against decapentaplegic homolog 2 [K04500]
SMAD4 (111142438): mothers against decapentaplegic homolog 4 [K04501]
111149458: G1/S-specific cyclin-D1 [K04503]
111144026: transforming protein RhoA isoform X1 [K04513]
111146071: TGF-beta receptor type-1 isoform X1 [K04674; EC 2.7.11.30]
111149588: ribosomal protein S6 kinase beta-2 isoform X1 [K04688; EC 2.7.11.1]
111151757: ribosomal protein S6 kinase beta-1 isoform X1 [K04688; EC 2.7.11.1]
111147618: cyclin-dependent kinase inhibitor 1A [K06625]
111142604: netrin receptor DCC [K06765]
111154883: serine/threonine-protein kinase mTOR [K07203; EC 2.7.11.1]
111159984: GTPase KRas isoform X1 [K07827]
111143238: GTPase NRas [K07828]
111157020: ras-related protein Ral-A [K07834]
111141953: ras-related protein Ral-B [K07835]
111157484: ras-related C3 botulinum toxin substrate 2 [K07860]
111160304: ras-related C3 botulinum toxin substrate 3 isoform X1 [K07861]
111160341: baculoviral IAP repeat-containing protein 5 [K08731]
111145587: ral guanine nucleotide dissociation stimulator isoform X1 [K08732]
111143849: DCC-interacting protein 13 alpha [K08733]
111159091: DNA mismatch repair protein Mlh1 isoform X1 [K08734]
111148098: DNA mismatch repair protein Msh2 [K08735]
111148257: LOW QUALITY PROTEIN: DNA mismatch repair protein Msh3 [K08736]
111148106: DNA mismatch repair protein Msh6 isoform X1 [K08737]
111141900: cytochrome c [K08738]
111142635: cytochrome c [K08738]
111147305: cytochrome c [K08738]
111148116: protransforming growth factor alpha [K08774]
111150582: serine/threonine-protein kinase A-Raf isoform X1 [K08845; EC 2.7.11.1]
111149348: amphiregulin [K09782]
111149369: proepiregulin [K09784]
111154272: phorbol-12-myristate-13-acetate-induced protein 1 [K10131]
111160670: Bcl-2-binding component 3 [K10132]
111150113: DNA damage-binding protein 2 isoform X1 [K10140]
111161420: transforming growth factor beta-1 isoform X1 [K13375]
111151068: transforming growth factor beta-2 isoform X1 [K13376]
111148592: transforming growth factor beta-3 [K13377]
111152355: bcl-2 homologous antagonist\/killer [K14021]
111158508: Bcl-2-like protein 11 [K16341]
SMAD3 (111153179): mothers against decapentaplegic homolog 3 [K23605]
